# Glutathione metabolism - Pangasianodon hypophthalmus (striped catfish)
KEGG pathway phyp00480
Organism: Pangasianodon hypophthalmus (striped catfish) (Eukaryotes > Animals > Fishes > Siluriformes)
Projected from a reference pathway through KEGG orthologs, so not all of it need apply to this organism.
Class: Metabolism > Metabolism of other amino acids

Glutathione biosynthesis, glutamate => glutathione (module M00118, complete in this genome):
(1) L-Glutamate => gamma-L-Glutamyl-L-cysteine. ATP + L-Glutamate + L-Cysteine <=> ADP + Orthophosphate + gamma-L-Glutamyl-L-cysteine (R00894, EC 6.3.2.2). Catalysed by glutamate---cysteine ligase catalytic subunit: gclc (113542179); glutamate---cysteine ligase regulatory subunit: gclm (113535421).
(2) gamma-L-Glutamyl-L-cysteine => Glutathione. ATP + gamma-L-Glutamyl-L-cysteine + Glycine <=> ADP + Orthophosphate + Glutathione (R00497, EC 6.3.2.3). Catalysed by glutathione synthase: gss (113530490).

Further reactions:
gamma-L-Glutamyl-L-cysteine => L-Cysteine + 5-Oxoproline. gamma-L-Glutamyl-L-cysteine <=> 5-Oxoproline + L-Cysteine (R02743, EC 4.3.2.9). Catalysed by gamma-glutamylcyclotransferase: ggctb (113525565), ggcta (113536025).
5-Oxoproline => L-Glutamate. ATP + 5-Oxoproline + 2 H2O <=> ADP + Orthophosphate + L-Glutamate (R00251, EC 3.5.2.9). Catalysed by 5-oxoprolinase (ATP-hydrolysing): oplah (113535290).
Glutathione => Glutathione disulfide. Hydrogen peroxide + 2 Glutathione <=> Glutathione disulfide + 2 H2O (R00274, EC 1.11.1.9). Catalysed by glutathione peroxidase: gpx9 (113527699), gpx1b (113528832), gpx7 (113530700), gpx2 (113538790), gpx1a (113539421), gpx8 (113546115), gpx3 (113547097).
Glutathione => Cys-Gly + L-Glutamate. Glutathione + H2O <=> Cys-Gly + L-Glutamate (R00494, EC 3.4.19.13). Catalysed by gamma-glutamyltranspeptidase / glutathione hydrolase: 113528887, si:ch73-337l15.2 (113536935), ggt7 (113545544); gamma-glutamyltranspeptidase / glutathione hydrolase / leukotriene-C4 hydrolase: 113525713, 113525714, ggt1b (113544028), ggt5b (113544029), ggt5a (113546101), ggt1a (113546118).
Cys-Gly => Glycine + L-Cysteine. Cys-Gly + H2O <=> L-Cysteine + Glycine (R00899, EC 3.4.11.1, 3.4.11.2). Catalysed by leucyl aminopeptidase: zgc:152830 (113546134); aminopeptidase N: anpepb.1 (113525597), anpeplb (113534405), anpepa (113536405); cytosol aminopeptidase: lap3 (113544367).
Glutathione + L-Amino acid => (5-L-Glutamyl)-L-amino acid + Cys-Gly. Glutathione + L-Amino acid <=> Cys-Gly + (5-L-Glutamyl)-L-amino acid (R01262, EC 2.3.2.2). Catalysed by gamma-glutamyltranspeptidase / glutathione hydrolase: 113528887, si:ch73-337l15.2, ggt7; gamma-glutamyltranspeptidase / glutathione hydrolase / leukotriene-C4 hydrolase: 113525713, 113525714, ggt1b, ggt5b, ggt5a, ggt1a.
(5-L-Glutamyl)-L-amino acid <=> 5-Oxoproline + L-Amino acid (R03749, EC 4.3.2.9). Catalysed by gamma-glutamylcyclotransferase: ggctb, ggcta.
Glutathione => Glutathione disulfide. Insulin + 2 Glutathione <=> Reduced insulin + Glutathione disulfide (R02824, EC 1.8.4.2). Catalysed by protein-disulfide reductase (glutathione): txndc12 (113540200).
Glutathione => Glutathione disulfide. Lipid hydroperoxide + 2 Glutathione <=> Lipid + Glutathione disulfide + 2 H2O (R03167, EC 1.11.1.12). Catalysed by phospholipid-hydroperoxide glutathione peroxidase: gpx4b (113533158).
RX + Glutathione => R-S-Glutathione. RX + Glutathione <=> Halide + R-S-Glutathione (R03522, EC 2.5.1.18). Catalysed by glutathione S-transferase: 113525098, gstt2 (113525108), 113528316, mgst1 (113531779), gstt1b (113535661), mgst3b (113541959), gsta.1 (113542005), gsto1 (113543512), mgst3a (113546877); glutathione S-transferase kappa 1: 113533953, 113533954; glutathione S-transferase P: gstp1 (113530137); glutathione transferase: lancl1 (113535396).
R-S-Glutathione => R-S-Cysteinylglycine + L-Glutamate. R-S-Glutathione + H2O <=> R-S-Cysteinylglycine + L-Glutamate (R03916, EC 2.3.2.2). Catalysed by gamma-glutamyltranspeptidase / glutathione hydrolase: 113528887, si:ch73-337l15.2, ggt7; gamma-glutamyltranspeptidase / glutathione hydrolase / leukotriene-C4 hydrolase: 113525713, 113525714, ggt1b, ggt5b, ggt5a, ggt1a.
R-S-Cysteinylglycine => S-Substituted L-cysteine + Glycine. R-S-Cysteinylglycine + H2O <=> S-Substituted L-cysteine + Glycine (R04951, EC 3.4.11.1, 3.4.11.2). Catalysed by leucyl aminopeptidase: zgc:152830; aminopeptidase N: anpepb.1, anpeplb, anpepa; cytosol aminopeptidase: lap3.
S-Substituted L-cysteine + Acetyl-CoA => S-Substituted N-acetyl-L-cysteine. Acetyl-CoA + S-Substituted L-cysteine <=> CoA + S-Substituted N-acetyl-L-cysteine (R04950, EC 2.3.1.80). Catalysed by N-acetyltransferase 8: nat8l2 (113537203), nat8 (113543984).
Glutathione => Glutathione disulfide. Protein dithiol + Glutathione disulfide <=> Protein disulfide + 2 Glutathione (R03915, EC 1.8.4.2). Catalysed by protein-disulfide reductase (glutathione): txndc12.
Glutathione <=> Cys-Gly + 5-Oxoproline (R11861, EC 4.3.2.7). Catalysed by glutathione-specific gamma-glutamylcyclotransferase: chac2 (113527544), chac1 (113547654).
Glutathione => Glutathione disulfide. 2 Glutathione + ROOH <=> Glutathione disulfide + H2O + ROH (R12578, EC 1.11.1.27). Catalysed by peroxiredoxin 6: prdx6 (113545239), 113547286.
Spermidine => Spermine. S-Adenosylmethioninamine + Spermidine <=> 5'-Methylthioadenosine + Spermine (R02869, EC 2.5.1.22). Catalysed by spermine synthase: sms (113541383).
Tryparedoxin => Tryparedoxin disulfide. 2'-Deoxyribonucleoside diphosphate + Tryparedoxin disulfide + H2O <=> Ribonucleoside diphosphate + Tryparedoxin (R08363, EC 1.17.4.1). Catalysed by ribonucleoside-diphosphate reductase subunit M1: rrm1 (113541760); ribonucleoside-diphosphate reductase subunit M2: rrm2 (113532384), rrm2b (113535868).
Trypanothione => Trypanothione disulfide. 2'-Deoxyribonucleoside diphosphate + Trypanothione disulfide + H2O <=> Ribonucleoside diphosphate + Trypanothione (R08364, EC 1.17.4.1). Catalysed by ribonucleoside-diphosphate reductase subunit M1: rrm1; ribonucleoside-diphosphate reductase subunit M2: rrm2, rrm2b.
NADP+ => NADPH. Isocitrate + NADP+ <=> 2-Oxoglutarate + CO2 + NADPH + H+ (R00267, EC 1.1.1.42). Catalysed by isocitrate dehydrogenase: idh2 (113537804), idh1 (113547034).
NADP+ => NADPH. 6-Phospho-D-gluconate + NADP+ <=> D-Ribulose 5-phosphate + CO2 + NADPH + H+ (R01528, EC 1.1.1.44). Catalysed by 6-phosphogluconate dehydrogenase: pgd (113530486).
NADP+ => NADPH. beta-D-Glucose 6-phosphate + NADP+ <=> D-Glucono-1,5-lactone 6-phosphate + NADPH + H+ (R02736, EC 1.1.1.363, 1.1.1.49). Catalysed by glucose-6-phosphate 1-dehydrogenase: 113530632, g6pd (113530704).
L-Ornithine => Putrescine. L-Ornithine <=> Putrescine + CO2 (R00670, EC 4.1.1.17). Catalysed by ornithine decarboxylase: odc1 (113538863).
Putrescine => Spermidine. S-Adenosylmethioninamine + Putrescine <=> 5'-Methylthioadenosine + Spermidine (R01920, EC 2.5.1.16). Catalysed by spermidine synthase: srm (113530297).
Cadaverine => Aminopropylcadaverine. S-Adenosylmethioninamine + Cadaverine <=> 5'-Methylthioadenosine + Aminopropylcadaverine (R08359, EC 2.5.1.16). Catalysed by spermidine synthase: srm.

Modules complete in this genome:
Glutathione biosynthesis, glutamate => glutathione (M00118)
